Lipoprotein biosynthesis (signal peptide cleavage) in Paenibacillus aquistagni

Class: Protein modification. Proteins placed by automatic annotation (unreviewed entries).

Other members. Genes: lspA (SAMN06295960_0416, A0A1X7IFW7)
